Fatty acid beta-oxidation in Georgenia yuyongxinii

Class: Lipid metabolism. Proteins placed by automatic annotation (unreviewed entries).

Member: 3-hydroxyacyl-CoA dehydrogenase (EC 1.1.1.35). Genes: FJ693_02515 (A0A552WWC6)
  a (3S)-3-hydroxyacyl-CoA + NAD(+) = a 3-oxoacyl-CoA + NADH + H(+) [RHEA:22432]
